Riboflavin biosynthesis in Aspergillus pseudonomiae

Class: Cofactor biosynthesis. Proteins placed by automatic annotation (unreviewed entries).

Sub-pathway: 2-hydroxy-3-oxobutyl phosphate from D-ribulose 5-phosphate
Step 1 of 1: 3,4-dihydroxy-2-butanone-4-phosphate synthase (EC 4.1.99.12). Genes: BDV37DRAFT_242407 (A0A5N7DJT4), BDV37DRAFT_235838 (A0A5N7DSK1)
  D-ribulose 5-phosphate = (2S)-2-hydroxy-3-oxobutyl phosphate + formate + H(+) [RHEA:18457]

Sub-pathway: riboflavin from 2-hydroxy-3-oxobutyl phosphate and 5-amino-6-(D-ribitylamino)uracil
Step 1 of 2: 6,7-dimethyl-8-ribityllumazine synthase (EC 2.5.1.78). Genes: BDV37DRAFT_287041 (A0A5N6HRC9)
  (2S)-2-hydroxy-3-oxobutyl phosphate + 5-amino-6-(D-ribitylamino)uracil = 6,7-dimethyl-8-(1-D-ribityl)lumazine + phosphate + 2 H2O + H(+) [RHEA:26152]
